One subsystem of Gut microbiome atlas model msp_0272, a genome-scale metabolic model of unclassified Blautia (metagenomic species pangenome msp_0272): 15 reactions.
The model file names no subsystems; reactions are grouped by the subsystem or pathway that their identifiers have in BiGG, VMH, KEGG or MetaCyc, so a group may be only a fragment of its pathway.

- Pyruvate + Malonyl-CoA <-> Acetyl-CoA + Oxaloacetate in the cytosol. Malonyl-CoA:pyruvate carboxyltransferase (EC 2.1.3.1), no gene assigned.
- Acetate + Acetoacetyl-CoA <-> Acetyl-CoA + Acetoacetate in the cytosol. Acetoacetyl-CoA:acetate CoA-transferase (EC 2.8.3.8), no gene assigned.
- CoA + Propionyladenylate -> AMP + Propionyl-CoA in the cytosol. Propinol adenylate:CoA ligase (AMP-forming) (EC 6.2.1.1, 6.2.1.17), no gene assigned.
- Phosphate + H+ + Propionyl-CoA <-> CoA + Propionyl phosphate in the cytosol. acetyl-CoA:phosphate acetyltransferase (EC 2.3.1.8), no gene assigned.
- ADP + Propionyl phosphate -> ATP + H+ + Propionate in the cytosol. ATP:acetate phosphotransferase (EC 2.7.2.1, 2.7.2.15), no gene assigned.
- Propionate + Lactoyl-CoA <-> Propionyl-CoA + L-Lactate in the cytosol. Acetyl-CoA:propanoate CoA-transferase (EC 2.8.3.1), no gene assigned.
- Propionyl-CoA + Electron-transferring flavoprotein <-> Acrylyl-CoA + Reduced electron-transferring flavoprotein in the cytosol. Propanoyl-CoA:(acceptor) 2,3-oxidoreductase (EC 1.3.99.3), no gene assigned.
- Lactoyl-CoA <-> H2O + Acrylyl-CoA in the cytosol. Lactoyl-CoA hydro-lyase (EC 4.2.1.54), no gene assigned.
- H2O + 1-Aminocyclopropane-1-carboxylate -> NH3 + 2-Oxobutyrate in the cytosol. 1-Aminocyclopropane-1-carboxylate endolyase (deaminating) (EC 3.5.99.7), no gene assigned.
- CoA + 2-Oxobutyrate -> Formate + Propionyl-CoA in the cytosol. Acetyl-CoA:formate C-acetyltransferase (EC 2.3.1.54), no gene assigned.
- Glycerone-phosphate -> Phosphate + H+ + 2-Oxopropanal in the cytosol. Glycerone-phosphate phospho-lyase (EC 4.2.3.3), no gene assigned.
- NADPH + H+ + 2-Oxopropanal -> NADP + Acetol in the cytosol. aldose reductase (methylglyoxal) (EC 1.1.1.-), no gene assigned.
- PPi + Propionyladenylate -> ATP + H+ + Propionate in the cytosol. Propanoate:CoA ligase (AMP-forming) (EC 6.2.1.1, 6.2.1.17), no gene assigned.
- NADH + H+ + L-Lactaldehyde -> NAD + 1,2-Propanediol in the cytosol. Propane-1,2-diol:NAD+ oxidoreductase (EC 1.1.1.77), no gene assigned.
- NADH + H+ + Propanal -> NAD + Optal in the cytosol. Propane-1,3-diol:NAD+ 1-oxidoreductase (EC 1.1.1.202), no gene assigned.

Subsystem: Propanoate metabolism